Chloroalkane and chloroalkene degradation - Flavobacterium humidisoli
KEGG pathway fhu00625
Organism: Flavobacterium humidisoli (Prokaryotes > Bacteria > Bacteroidota > Flavobacterium)
Genes are placed on KEGG's reference pathway by orthology. The organism may not use every step.
Class: Metabolism > Xenobiotics biodegradation and metabolism

[Reactions]
Chloroacetaldehyde => Chloroacetic acid. Chloroacetaldehyde + NAD+ + H2O <=> Chloroacetic acid + NADH + H+ (R05286, EC 1.2.1.3). Catalysed by aldehyde dehydrogenase (NAD+): M0M44_08405, M0M44_21900.
trans-3-Chloro-2-propene-1-ol => trans-3-Chloroallyl aldehyde. trans-3-Chloro-2-propene-1-ol + NAD+ <=> trans-3-Chloroallyl aldehyde + NADH + H+ (R05233, EC 1.1.1.1). Catalysed by alcohol dehydrogenase, propanol-preferring: adhP (M0M44_16885), M0M44_18495.
trans-3-Chloroallyl aldehyde => trans-3-Chloroacrylic acid. trans-3-Chloroallyl aldehyde + H2O <=> trans-3-Chloroacrylic acid + 2 H+ (R05237, EC 1.2.1.3). Catalysed by aldehyde dehydrogenase (NAD+): M0M44_08405, M0M44_21900.
cis-3-Chloro-2-propene-1-ol => cis-3-Chloroallyl aldehyde. cis-3-Chloro-2-propene-1-ol + NAD+ <=> cis-3-Chloroallyl aldehyde + NADH + H+ (R05234, EC 1.1.1.1). Catalysed by alcohol dehydrogenase, propanol-preferring: adhP, M0M44_18495.
cis-3-Chloroallyl aldehyde => cis-3-Chloroacrylic acid. cis-3-Chloroallyl aldehyde + H2O <=> cis-3-Chloroacrylic acid + 2 H+ (R05238, EC 1.2.1.3). Catalysed by aldehyde dehydrogenase (NAD+): M0M44_08405, M0M44_21900.
